Minicystis-rosea (paromita98/RECONSTRUCTION-OF-GENOME-SCALE-METABOLIC-MODEL): fatty acid elongation -- saturated
Organism: Minicystis rosea
61 reactions and 12 genes.

1. Dodecanoyl-[acyl-carrier protein]:malonyl-CoA C-acyltransferase(decarboxylating, oxoacyl- and enoyl-reducing), EC 2.3.1.86
   H+ + NADH + (2E)-Dodecenoyl-[acp] -> NAD + Dodecanoyl-ACP  (cytosol)
   Genes: NZ_CP016211_1_13304001_13305551 or NZ_CP016211_1_13551650_13550145 or NZ_CP016211_1_3178756_3177104 or NZ_CP016211_1_5282130_5280631 or NZ_CP016211_1_8035431_8036960 or NZ_CP016211_1_8438867_8440465 or NZ_CP016211_1_9373393_9375018

2. dodecanoyl-[acyl-carrier-protein]:malonyl-[acyl-carrier-protein] C-acyltransferase (decarboxylating), EC 2.3.1.86
   H+ + Dodecanoyl-ACP + Malonyl-acyl-carrierprotein- -> CO2 + 3-oxotetradecanoyl-acp + ACP  (cytosol)
   Genes: NZ_CP016211_1_13304001_13305551 or NZ_CP016211_1_13551650_13550145 or NZ_CP016211_1_13983376_13982402 or NZ_CP016211_1_3178756_3177104 or NZ_CP016211_1_3443720_3442746 or NZ_CP016211_1_5282130_5280631 or NZ_CP016211_1_5654920_5653655 or NZ_CP016211_1_5961538_5960567 or NZ_CP016211_1_8035431_8036960 or NZ_CP016211_1_8438867_8440465 or NZ_CP016211_1_9373393_9375018

3. (3R)-3-Hydroxytetradecanoyl-[acyl-carrier-protein]:NADP+ oxidoreductase, EC 2.3.1.86
   NADP + HMA <-> H+ + NADPH + 3-oxotetradecanoyl-acp  (cytosol)
   Genes: NZ_CP016211_1_13304001_13305551 or NZ_CP016211_1_13551650_13550145 or NZ_CP016211_1_3178756_3177104 or NZ_CP016211_1_3427563_3426823 or NZ_CP016211_1_5282130_5280631 or NZ_CP016211_1_8035431_8036960 or NZ_CP016211_1_8438867_8440465 or NZ_CP016211_1_9373393_9375018

4. (3R)-3-Hydroxybutanoyl-[acyl-carrier-protein] hydro-lyase, EC 4.2.1.59, 4.2.1.58, 4.2.1.60, 4.2.1.61
   (R)-3-Hydroxybutanoyl-[acyl-carrier protein] -> H2O + But-2-enoyl-[acyl-carrier protein]  (cytosol)

5. Butyryl-[acyl-carrier protein]:malonyl-CoA C-acyltransferase(decarboxylating, oxoacyl- and enoyl-reducing), EC 2.3.1.86
   H+ + NADH + But-2-enoyl-[acyl-carrier protein] -> NAD + Butyryl-ACP  (cytosol)
   Genes: NZ_CP016211_1_13304001_13305551 or NZ_CP016211_1_13551650_13550145 or NZ_CP016211_1_3178756_3177104 or NZ_CP016211_1_5282130_5280631 or NZ_CP016211_1_8035431_8036960 or NZ_CP016211_1_8438867_8440465 or NZ_CP016211_1_9373393_9375018

6. butyryl-[acyl-carrier protein]:malonyl-[acyl-carrier-protein] C-acyltransferase (decarboxylating), EC 2.3.1.86
   H+ + Butyryl-ACP + Malonyl-acyl-carrierprotein- -> CO2 + 3-Oxohexanoyl-[acp] + ACP  (cytosol)
   Genes: NZ_CP016211_1_13304001_13305551 or NZ_CP016211_1_13551650_13550145 or NZ_CP016211_1_13983376_13982402 or NZ_CP016211_1_3178756_3177104 or NZ_CP016211_1_3443720_3442746 or NZ_CP016211_1_5282130_5280631 or NZ_CP016211_1_5654920_5653655 or NZ_CP016211_1_5961538_5960567 or NZ_CP016211_1_8035431_8036960 or NZ_CP016211_1_8438867_8440465 or NZ_CP016211_1_9373393_9375018

7. (3R)-3-Hydroxyhexanoyl-[acyl-carrier-protein]:NADP+ oxidoreductase, EC 2.3.1.86
   NADP + D-3-Hydroxyhexanoyl-[acp] <-> H+ + NADPH + 3-Oxohexanoyl-[acp]  (cytosol)
   Genes: NZ_CP016211_1_13304001_13305551 or NZ_CP016211_1_13551650_13550145 or NZ_CP016211_1_3178756_3177104 or NZ_CP016211_1_3427563_3426823 or NZ_CP016211_1_5282130_5280631 or NZ_CP016211_1_8035431_8036960 or NZ_CP016211_1_8438867_8440465 or NZ_CP016211_1_9373393_9375018

8. 3-hydroxyacyl-[acyl-carrier-protein] dehydratase (n-C4:0), EC 4.2.1.59, 4.2.1.58, 4.2.1.60, 4.2.1.61
   (R)-3-Hydroxyacyl-[acyl-carrier protein] <-> H2O + But-2-enoyl-[acyl-carrier protein]  (cytosol)

9. (3R)-3-Hydroxybutanoyl-[acyl-carrier-protein] hydro-lyase, EC 2.3.1.86
   D-3-Hydroxyhexanoyl-[acp] <-> H2O + (2E)-Hexenoyl-[acp]  (cytosol)
   Genes: NZ_CP016211_1_13304001_13305551 or NZ_CP016211_1_13551650_13550145 or NZ_CP016211_1_3178756_3177104 or NZ_CP016211_1_5282130_5280631 or NZ_CP016211_1_8035431_8036960 or NZ_CP016211_1_8438867_8440465 or NZ_CP016211_1_9373393_9375018

10. Hexanoyl-[acyl-carrier protein]:malonyl-CoA C-acyltransferase(decarboxylating, oxoacyl- and enoyl-reducing), EC 2.3.1.86
   H+ + NADH + (2E)-Hexenoyl-[acp] -> NAD + Hexanoyl-ACP  (cytosol)
   Genes: NZ_CP016211_1_13304001_13305551 or NZ_CP016211_1_13551650_13550145 or NZ_CP016211_1_3178756_3177104 or NZ_CP016211_1_5282130_5280631 or NZ_CP016211_1_8035431_8036960 or NZ_CP016211_1_8438867_8440465 or NZ_CP016211_1_9373393_9375018

11. hexanoyl-[acyl-carrier protein]:malonyl-[acyl-carrier-protein] C-acyltransferase (decarboxylating), EC 2.3.1.86
   H+ + Hexanoyl-ACP + Malonyl-acyl-carrierprotein- -> CO2 + 3-oxooctanoyl-acp + ACP  (cytosol)
   Genes: NZ_CP016211_1_13304001_13305551 or NZ_CP016211_1_13551650_13550145 or NZ_CP016211_1_13983376_13982402 or NZ_CP016211_1_3178756_3177104 or NZ_CP016211_1_3443720_3442746 or NZ_CP016211_1_5282130_5280631 or NZ_CP016211_1_5654920_5653655 or NZ_CP016211_1_5961538_5960567 or NZ_CP016211_1_8035431_8036960 or NZ_CP016211_1_8438867_8440465 or NZ_CP016211_1_9373393_9375018

12. (3R)-3-Hydroxyoctanoyl-[acyl-carrier-protein]:NADP+ oxidoreductase, EC 2.3.1.86
   NADP + (R)-3-Hydroxyoctanoyl-[acyl-carrier protein] <-> H+ + NADPH + 3-oxooctanoyl-acp  (cytosol)
   Genes: NZ_CP016211_1_13304001_13305551 or NZ_CP016211_1_13551650_13550145 or NZ_CP016211_1_3178756_3177104 or NZ_CP016211_1_3427563_3426823 or NZ_CP016211_1_5282130_5280631 or NZ_CP016211_1_8035431_8036960 or NZ_CP016211_1_8438867_8440465 or NZ_CP016211_1_9373393_9375018

13. Hexanoyl-[acyl-carrier protein]:oxoacyl- and enoyl-reducing and thioester-hydrolysing), EC 2.3.1.86, 2.3.1.85
   H+ + NADPH + (2E)-Hexenoyl-[acp] -> NADP + Hexanoyl-ACP  (cytosol)
   Genes: NZ_CP016211_1_13304001_13305551 or NZ_CP016211_1_13551650_13550145 or NZ_CP016211_1_3178756_3177104 or NZ_CP016211_1_5282130_5280631 or NZ_CP016211_1_8035431_8036960 or NZ_CP016211_1_8438867_8440465 or NZ_CP016211_1_9373393_9375018

14. (3R)-3-Hydroxypalmitoyl-[acyl-carrier-protein] hydro-lyase, EC 2.3.1.86
   R-3-hydroxypalmitoyl-acyl-carrierprotein- <-> H2O + (2E)-Hexadecenoyl-[acp]  (cytosol)
   Genes: NZ_CP016211_1_13304001_13305551 or NZ_CP016211_1_13551650_13550145 or NZ_CP016211_1_3178756_3177104 or NZ_CP016211_1_5282130_5280631 or NZ_CP016211_1_8035431_8036960 or NZ_CP016211_1_8438867_8440465 or NZ_CP016211_1_9373393_9375018

15. Hexadecanoyl-[acyl-carrier protein]:malonyl-CoA C-acyltransferase(decarboxylating, oxoacyl- and enoyl-reducing), EC 2.3.1.86
   H+ + NADH + (2E)-Hexadecenoyl-[acp] -> NAD + hexadecanoyl-acp  (cytosol)
   Genes: NZ_CP016211_1_13304001_13305551 or NZ_CP016211_1_13551650_13550145 or NZ_CP016211_1_3178756_3177104 or NZ_CP016211_1_5282130_5280631 or NZ_CP016211_1_8035431_8036960 or NZ_CP016211_1_8438867_8440465 or NZ_CP016211_1_9373393_9375018

16. trans hexadecenoyl-[acp] reductase, EC 1.3.1.9
   H+ + NADH + (2E)-Hexadecenoyl-[acp] -> NAD + Palmitoyl-ACP  (cytosol)

17. 3-oxoacyl-[acyl-carrier-protein] synthase (n-C18:0), EC 2.3.1.179, 2.3.1.41
   H+ + Malonyl-acyl-carrierprotein- + Palmitoyl-ACP -> CO2 + ACP + 3-Oxooctadecanoyl-[acyl-carrier protein]  (cytosol)
   Genes: NZ_CP016211_1_5654920_5653655

18. 3-oxoacyl-[acyl-carrier-protein] reductase (n-C18:0), EC 1.1.1.100
   H+ + NADPH + 3-Oxooctadecanoyl-[acyl-carrier protein] <-> NADP + R-3-Hydroxyoctadecanoyl-acyl-carrierprotein-  (cytosol)
   Genes: NZ_CP016211_1_3427563_3426823

19. 3-hydroxyacyl-[acyl-carrier-protein] dehydratase (n-C18:0), EC 4.2.1.59, 4.2.1.58, 4.2.1.60, 4.2.1.61
   R-3-Hydroxyoctadecanoyl-acyl-carrierprotein- -> H2O + trans-octadec-2-enoyl-[acyl-carrier protein]  (cytosol)

20. trans hexadecenoyl-[acp] reductase (NADPH, B-specific), EC 1.3.1.10, 1.3.1.104, 1.3.1.39
   H+ + NADPH + (2E)-Hexadecenoyl-[acp] <-> NADP + Palmitoyl-ACP  (cytosol)

21. (3R)-3-Hydroxybutanoyl-[acyl-carrier-protein] hydro-lyase, EC 2.3.1.86
   (R)-3-Hydroxyoctanoyl-[acyl-carrier protein] -> H2O + (2E)-Octenoyl-[acp]  (cytosol)
   Genes: NZ_CP016211_1_13304001_13305551 or NZ_CP016211_1_13551650_13550145 or NZ_CP016211_1_3178756_3177104 or NZ_CP016211_1_5282130_5280631 or NZ_CP016211_1_8035431_8036960 or NZ_CP016211_1_8438867_8440465 or NZ_CP016211_1_9373393_9375018

22. Octanoyl-[acyl-carrier protein]:malonyl-CoA C-acyltransferase(decarboxylating, oxoacyl- and enoyl-reducing), EC 2.3.1.86
   H+ + NADH + (2E)-Octenoyl-[acp] -> NAD + Octanoyl-ACP  (cytosol)
   Genes: NZ_CP016211_1_13304001_13305551 or NZ_CP016211_1_13551650_13550145 or NZ_CP016211_1_3178756_3177104 or NZ_CP016211_1_5282130_5280631 or NZ_CP016211_1_8035431_8036960 or NZ_CP016211_1_8438867_8440465 or NZ_CP016211_1_9373393_9375018

23. Octanoyl-[acyl-carrier protein]:malonyl-[acyl-carrier-protein] C-acyltransferase (decarboxylating), EC 2.3.1.86
   H+ + Octanoyl-ACP + Malonyl-acyl-carrierprotein- -> CO2 + 3-oxodecanoyl-acp + ACP  (cytosol)
   Genes: NZ_CP016211_1_13304001_13305551 or NZ_CP016211_1_13551650_13550145 or NZ_CP016211_1_13983376_13982402 or NZ_CP016211_1_3178756_3177104 or NZ_CP016211_1_3443720_3442746 or NZ_CP016211_1_5282130_5280631 or NZ_CP016211_1_5654920_5653655 or NZ_CP016211_1_5961538_5960567 or NZ_CP016211_1_8035431_8036960 or NZ_CP016211_1_8438867_8440465 or NZ_CP016211_1_9373393_9375018

24. (3R)-3-Hydroxydecanoyl-[acyl-carrier-protein]:NADP+ oxidoreductase, EC 2.3.1.86
   H+ + NADPH + 3-oxodecanoyl-acp -> NADP + (R)-3-Hydroxydecanoyl-[acyl-carrier protein]  (cytosol)
   Genes: NZ_CP016211_1_13304001_13305551 or NZ_CP016211_1_13551650_13550145 or NZ_CP016211_1_3178756_3177104 or NZ_CP016211_1_3427563_3426823 or NZ_CP016211_1_5282130_5280631 or NZ_CP016211_1_8035431_8036960 or NZ_CP016211_1_8438867_8440465 or NZ_CP016211_1_9373393_9375018

25. (3R)-3-Hydroxybutanoyl-[acyl-carrier-protein] hydro-lyase, EC 2.3.1.86
   (R)-3-Hydroxydecanoyl-[acyl-carrier protein] <-> H2O + (2E)-Decenoyl-[acp]  (cytosol)
   Genes: NZ_CP016211_1_13304001_13305551 or NZ_CP016211_1_13551650_13550145 or NZ_CP016211_1_3178756_3177104 or NZ_CP016211_1_5282130_5280631 or NZ_CP016211_1_8035431_8036960 or NZ_CP016211_1_8438867_8440465 or NZ_CP016211_1_9373393_9375018

26. Decanoyl-[acyl-carrier protein]:malonyl-CoA C-acyltransferase(decarboxylating, oxoacyl- and enoyl-reducing), EC 2.3.1.86
   H+ + NADH + (2E)-Decenoyl-[acp] -> NAD + Decanoyl-ACP  (cytosol)
   Genes: NZ_CP016211_1_13304001_13305551 or NZ_CP016211_1_13551650_13550145 or NZ_CP016211_1_3178756_3177104 or NZ_CP016211_1_5282130_5280631 or NZ_CP016211_1_8035431_8036960 or NZ_CP016211_1_8438867_8440465 or NZ_CP016211_1_9373393_9375018

27. Decanoyl-[acyl-carrier protein]:malonyl-[acyl-carrier-protein] C-acyltransferase (decarboxylating), EC 2.3.1.86
   H+ + Decanoyl-ACP + Malonyl-acyl-carrierprotein- -> CO2 + 3-oxododecanoyl-acp + ACP  (cytosol)
   Genes: NZ_CP016211_1_13304001_13305551 or NZ_CP016211_1_13551650_13550145 or NZ_CP016211_1_13983376_13982402 or NZ_CP016211_1_3178756_3177104 or NZ_CP016211_1_3443720_3442746 or NZ_CP016211_1_5282130_5280631 or NZ_CP016211_1_5654920_5653655 or NZ_CP016211_1_5961538_5960567 or NZ_CP016211_1_8035431_8036960 or NZ_CP016211_1_8438867_8440465 or NZ_CP016211_1_9373393_9375018

28. (3R)-3-Hydroxydodecanoyl-[acyl-carrier-protein]:NADP+ oxidoreductase, EC 2.3.1.86
   NADP + D-3-Hydroxydodecanoyl-[acp] <-> H+ + NADPH + 3-oxododecanoyl-acp  (cytosol)
   Genes: NZ_CP016211_1_13304001_13305551 or NZ_CP016211_1_13551650_13550145 or NZ_CP016211_1_3178756_3177104 or NZ_CP016211_1_3427563_3426823 or NZ_CP016211_1_5282130_5280631 or NZ_CP016211_1_8035431_8036960 or NZ_CP016211_1_8438867_8440465 or NZ_CP016211_1_9373393_9375018

29. Octanoyl-[acyl-carrier protein]:malonyl-CoA C-acyltransferase(decarboxylating, oxoacyl- and enoyl-reducing and thioester-hydrolysing), EC 2.3.1.86, 2.3.1.85
   H+ + NADPH + (2E)-Octenoyl-[acp] -> NADP + Octanoyl-ACP  (cytosol)
   Genes: NZ_CP016211_1_13304001_13305551 or NZ_CP016211_1_13551650_13550145 or NZ_CP016211_1_3178756_3177104 or NZ_CP016211_1_5282130_5280631 or NZ_CP016211_1_8035431_8036960 or NZ_CP016211_1_8438867_8440465 or NZ_CP016211_1_9373393_9375018

30. (3R)-3-Hydroxypalmitoyl-[acyl-carrier-protein] hydro-lyase, EC 2.3.1.86
   HMA <-> H2O + (2E)-Tetradecenoyl-[acp]  (cytosol)
   Genes: NZ_CP016211_1_13304001_13305551 or NZ_CP016211_1_13551650_13550145 or NZ_CP016211_1_3178756_3177104 or NZ_CP016211_1_5282130_5280631 or NZ_CP016211_1_8035431_8036960 or NZ_CP016211_1_8438867_8440465 or NZ_CP016211_1_9373393_9375018

31. Tetradecanoyl-[acyl-carrier protein]:malonyl-CoA C-acyltransferase(decarboxylating, oxoacyl- and enoyl-reducing), EC 2.3.1.86
   H+ + NADH + (2E)-Tetradecenoyl-[acp] -> NAD + Myristoyl-ACP  (cytosol)
   Genes: NZ_CP016211_1_13304001_13305551 or NZ_CP016211_1_13551650_13550145 or NZ_CP016211_1_3178756_3177104 or NZ_CP016211_1_5282130_5280631 or NZ_CP016211_1_8035431_8036960 or NZ_CP016211_1_8438867_8440465 or NZ_CP016211_1_9373393_9375018

32. Tetradecanoyl-[acyl-carrier protein]:malonyl-[acyl-carrier-protein] C-acyltransferase (decarboxylating), EC 2.3.1.86
   H+ + Myristoyl-ACP + Malonyl-acyl-carrierprotein- -> CO2 + 3-oxohexadecanoyl-acp + ACP  (cytosol)
   Genes: NZ_CP016211_1_13304001_13305551 or NZ_CP016211_1_13551650_13550145 or NZ_CP016211_1_13983376_13982402 or NZ_CP016211_1_3178756_3177104 or NZ_CP016211_1_3443720_3442746 or NZ_CP016211_1_5282130_5280631 or NZ_CP016211_1_5654920_5653655 or NZ_CP016211_1_5961538_5960567 or NZ_CP016211_1_8035431_8036960 or NZ_CP016211_1_8438867_8440465 or NZ_CP016211_1_9373393_9375018

33. (3R)-3-Hydroxypalmitoyl-[acyl-carrier-protein]:NADP+ oxidoreductase, EC 2.3.1.86
   NADP + R-3-hydroxypalmitoyl-acyl-carrierprotein- <-> H+ + NADPH + 3-oxohexadecanoyl-acp  (cytosol)
   Genes: NZ_CP016211_1_13304001_13305551 or NZ_CP016211_1_13551650_13550145 or NZ_CP016211_1_3178756_3177104 or NZ_CP016211_1_3427563_3426823 or NZ_CP016211_1_5282130_5280631 or NZ_CP016211_1_8035431_8036960 or NZ_CP016211_1_8438867_8440465 or NZ_CP016211_1_9373393_9375018

34. (3R)-3-Hydroxybutanoyl-[acyl-carrier protein]:NADP+ oxidoreductase, EC 2.3.1.86
   NADP + (R)-3-Hydroxybutanoyl-[acyl-carrier protein] <-> H+ + NADPH + Acetoacetyl-ACP  (cytosol)
   Genes: NZ_CP016211_1_13304001_13305551 or NZ_CP016211_1_13551650_13550145 or NZ_CP016211_1_3178756_3177104 or NZ_CP016211_1_3427563_3426823 or NZ_CP016211_1_5282130_5280631 or NZ_CP016211_1_8035431_8036960 or NZ_CP016211_1_8438867_8440465 or NZ_CP016211_1_9373393_9375018

35. Acyl-[acyl-carrier-protein]:malonyl-[acyl-carrier-protein] C-acyltransferase (decarboxylating), EC 2.3.1.86
   H+ + Malonyl-acyl-carrierprotein- + Acetyl-ACP -> CO2 + Acetoacetyl-ACP + ACP  (cytosol)
   Genes: NZ_CP016211_1_13304001_13305551 or NZ_CP016211_1_13551650_13550145 or NZ_CP016211_1_13983376_13982402 or NZ_CP016211_1_3178756_3177104 or NZ_CP016211_1_3443720_3442746 or NZ_CP016211_1_5282130_5280631 or NZ_CP016211_1_5654920_5653655 or NZ_CP016211_1_5961538_5960567 or NZ_CP016211_1_8035431_8036960 or NZ_CP016211_1_8438867_8440465 or NZ_CP016211_1_9373393_9375018

36. Dodecanoyl-[acyl-carrier protein]: malonyl-CoA C-acyltransferase(decarboxylating, oxoacyl- and enoyl-reducing and thioester-hydrolysing), EC 2.3.1.86, 2.3.1.85
   H+ + NADPH + (2E)-Dodecenoyl-[acp] -> NADP + Dodecanoyl-ACP  (cytosol)
   Genes: NZ_CP016211_1_13304001_13305551 or NZ_CP016211_1_13551650_13550145 or NZ_CP016211_1_3178756_3177104 or NZ_CP016211_1_5282130_5280631 or NZ_CP016211_1_8035431_8036960 or NZ_CP016211_1_8438867_8440465 or NZ_CP016211_1_9373393_9375018

37. acyl-[acyl-carrier-protein]:NAD+ oxidoreductase, EC 1.3.1.9
   H+ + NADH + trans-2,3-Dehydroacyl-[acyl-carrier protein] -> NAD + Acyl-[acyl-carrier protein]  (cytosol)

38. Acyl-[acyl-carrier protein]:NADP+ oxidoreductase (A-specific), EC 1.3.1.10, 1.3.1.104, 1.3.1.39
   H+ + NADPH + trans-2,3-Dehydroacyl-[acyl-carrier protein] -> NADP + Acyl-[acyl-carrier protein]  (cytosol)

39. (3R)-3-Hydroxypalmitoyl-[acyl-carrier protein] hydro-lyase, EC 4.2.1.59, 4.2.1.58, 4.2.1.60, 4.2.1.61
   R-3-hydroxypalmitoyl-acyl-carrierprotein- <-> H2O + 2-Hexadecenoyl-[acyl-carrier protein]  (cytosol)

40. rxn07579, EC 1.3.1.9
   H+ + NADH + (2E)-Octadecenoyl-[acp] -> NAD + Stearoyl-[acyl-carrier protein]  (cytosol)

41. 3-oxoacyl-[acyl-carrier-protein] synthase (n-C12:1), EC 2.3.1.179, 2.3.1.41
   H+ + Malonyl-acyl-carrierprotein- + cis-dec-3-enoyl-[acyl-carrier protein] -> CO2 + ACP + 3-oxo-cis-dodec-5-enoyl-[acyl-carrier protein]  (cytosol)
   Genes: NZ_CP016211_1_5654920_5653655

42. 3-oxoacyl-[acyl-carrier-protein] reductase (n-C12:1), EC 1.1.1.100
   H+ + NADPH + 3-oxo-cis-dodec-5-enoyl-[acyl-carrier protein] <-> NADP + (R)-3-hydroxy-cis-dodec-5-enoyl-[acyl-carrier protein]  (cytosol)
   Genes: NZ_CP016211_1_3427563_3426823

43. 3-hydroxyacyl-[acyl-carrier-protein] dehydratase (n-C12:1), EC 4.2.1.59, 4.2.1.58, 4.2.1.60, 4.2.1.61
   (R)-3-hydroxy-cis-dodec-5-enoyl-[acyl-carrier protein] -> H2O + trans-3-cis-5-dodecenoyl-[acyl-carrier protein]  (cytosol)

44. enoyl-[acyl-carrier-protein] reductase (NADH) (n-C12:1), EC 1.3.1.9
   H+ + NADH + trans-3-cis-5-dodecenoyl-[acyl-carrier protein] <-> NAD + cis-dodec-5-enoyl-[acyl-carrier protein]  (cytosol)

45. 3-oxoacyl-[acyl-carrier-protein] synthase (n-C14:1), EC 2.3.1.179, 2.3.1.41
   H+ + Malonyl-acyl-carrierprotein- + cis-dodec-5-enoyl-[acyl-carrier protein] -> CO2 + ACP + 3-oxo-cis-myristol-7-eoyl-[acyl-carrier protein]  (cytosol)
   Genes: NZ_CP016211_1_5654920_5653655

46. 3-oxoacyl-[acyl-carrier-protein] reductase (n-C14:1), EC 1.1.1.100
   H+ + NADPH + 3-oxo-cis-myristol-7-eoyl-[acyl-carrier protein] <-> NADP + (R)-3-hydroxy-cis-myristol-7-eoyl-[acyl-carrier protein]  (cytosol)
   Genes: NZ_CP016211_1_3427563_3426823

47. 3-hydroxyacyl-[acyl-carrier-protein] dehydratase (n-C14:1), EC 4.2.1.59, 4.2.1.58, 4.2.1.60, 4.2.1.61
   (R)-3-hydroxy-cis-myristol-7-eoyl-[acyl-carrier protein] -> H2O + trans-3-cis-7-myristoleoyl-[acyl-carrier protein]  (cytosol)

48. enoyl-[acyl-carrier-protein] reductase (NADH) (n-C14:1), EC 1.3.1.9
   H+ + NADH + trans-3-cis-7-myristoleoyl-[acyl-carrier protein] <-> NAD + Tetradecenoyl-ACP  (cytosol)

49. 3-oxoacyl-[acyl-carrier-protein] synthase (n-C16:1), EC 2.3.1.179, 2.3.1.41
   H+ + Malonyl-acyl-carrierprotein- + Tetradecenoyl-ACP -> CO2 + ACP + 3-oxo-cis-palm-9-eoyl-[acyl-carrier protein]  (cytosol)
   Genes: NZ_CP016211_1_5654920_5653655

50. 3-oxoacyl-[acyl-carrier-protein] reductase (n-C16:1), EC 1.1.1.100
   H+ + NADPH + 3-oxo-cis-palm-9-eoyl-[acyl-carrier protein] <-> NADP + (R)-3-hydroxy-cis-palm-9-eoyl-[acyl-carrier protein]  (cytosol)
   Genes: NZ_CP016211_1_3427563_3426823

51. 3-hydroxyacyl-[acyl-carrier-protein] dehydratase (n-C16:1), EC 4.2.1.59, 4.2.1.58, 4.2.1.60, 4.2.1.61
   (R)-3-hydroxy-cis-palm-9-eoyl-[acyl-carrier protein] -> H2O + trans-3-cis-9-palmitoleoyl-[acyl-carrier protein]  (cytosol)

52. enoyl-[acyl-carrier-protein] reductase (NADH) (n-C16:1), EC 1.3.1.9
   H+ + NADH + trans-3-cis-9-palmitoleoyl-[acyl-carrier protein] <-> NAD + Hexadecenoyl-ACP  (cytosol)

53. 3-oxoacyl-[acyl-carrier-protein] synthase (n-C18:1), EC 2.3.1.179, 2.3.1.41
   H+ + Malonyl-acyl-carrierprotein- + Hexadecenoyl-ACP -> CO2 + ACP + 3-oxo-cis-vacc-11-enoyl-[acyl-carrier protein]  (cytosol)
   Genes: NZ_CP016211_1_5654920_5653655

54. 3-oxoacyl-[acyl-carrier-protein] reductase (n-C18:1), EC 1.1.1.100
   H+ + NADPH + 3-oxo-cis-vacc-11-enoyl-[acyl-carrier protein] <-> NADP + (R)-3-hydroxy-cis-vacc-11-enoyl-[acyl-carrier protein]  (cytosol)
   Genes: NZ_CP016211_1_3427563_3426823

55. 3-hydroxyacyl-[acyl-carrier-protein] dehydratase (n-C18:1), EC 4.2.1.59, 4.2.1.58, 4.2.1.60, 4.2.1.61
   (R)-3-hydroxy-cis-vacc-11-enoyl-[acyl-carrier protein] -> H2O + trans-3-cis-11-vacceoyl-[acyl-carrier protein]  (cytosol)

56. enoyl-[acyl-carrier-protein] reductase (NADH) (n-C18:1), EC 1.3.1.9
   H+ + NADH + trans-3-cis-11-vacceoyl-[acyl-carrier protein] <-> NAD + Octadecenoyl-ACP  (cytosol)

57. b-ketoacyl synthetase (Iso-C14:0), EC 2.3.1.179, 2.3.1.41
   12 H+ + 8 NADPH + 4 Malonyl-acyl-carrierprotein- + Iso-C6:0 ACP -> 4 CO2 + 4 H2O + 8 NADP + 4 ACP + Iso-C14:0 ACP  (cytosol)
   Genes: NZ_CP016211_1_5654920_5653655

58. b-ketoacyl synthetase (Iso-C15:0), EC 2.3.1.179, 2.3.1.41
   12 H+ + 8 NADPH + 4 Malonyl-acyl-carrierprotein- + Iso-C7:0 ACP -> 4 CO2 + 4 H2O + 8 NADP + 4 ACP + iso-C15:0 ACP  (cytosol)
   Genes: NZ_CP016211_1_5654920_5653655

59. b-ketoacyl synthetase (C15:0), EC 2.3.1.179, 2.3.1.41
   15 H+ + 10 NADPH + 5 Malonyl-acyl-carrierprotein- + Fatty Acid (n-C5:0 ACP) -> 5 CO2 + 5 H2O + 10 NADP + 5 ACP + pentadecanoyl-ACP (n-C15:0ACP)  (cytosol)
   Genes: NZ_CP016211_1_5654920_5653655

60. b-ketoacyl synthetase (Iso-C16:0), EC 2.3.1.179, 2.3.1.41
   15 H+ + 10 NADPH + 5 Malonyl-acyl-carrierprotein- + Iso-C6:0 ACP -> 5 CO2 + 5 H2O + 10 NADP + 5 ACP + Iso-C16:0 ACP  (cytosol)
   Genes: NZ_CP016211_1_5654920_5653655

61. b-ketoacyl synthetase (C17:0), EC 2.3.1.179, 2.3.1.41
   18 H+ + 12 NADPH + 6 Malonyl-acyl-carrierprotein- + Fatty Acid (n-C5:0 ACP) -> 6 CO2 + 6 H2O + 12 NADP + 6 ACP + heptadecanoyl-ACP (n-C17:0ACP)  (cytosol)
   Genes: NZ_CP016211_1_5654920_5653655

Genes: NZ_CP016211_1_13304001_13305551, NZ_CP016211_1_13551650_13550145, NZ_CP016211_1_3178756_3177104, NZ_CP016211_1_5282130_5280631, NZ_CP016211_1_8035431_8036960, NZ_CP016211_1_8438867_8440465, NZ_CP016211_1_9373393_9375018, NZ_CP016211_1_3427563_3426823, NZ_CP016211_1_13983376_13982402, NZ_CP016211_1_3443720_3442746, NZ_CP016211_1_5654920_5653655, NZ_CP016211_1_5961538_5960567